Organism: Chinchilla lanigera
Source: Rat Genome Database Pathway Ontology annotations
Evidence codes: ISO sequence orthology

Genes annotated directly: ISO from SMPDB (29):
Adra1a, Atp1a1, Atp1a2, Atp1a3, Atp1b1, Atp1b2, Atp1b3, Atp1b4, Cacna1a, Cacna2d2, Cacnb1, Chrna4, Chrnb2, Drd1, Fxyd2, Grin1, Grin2a, Grin3a, Htr1a, Kcnd2, Kcnip2, Oprm1, Pcsk2, Pomc, Scn10a,
Scn1b, Slc6a2, Slc6a3, Slc6a4

Pathway: buprenorphine pharmacodynamics pathway
The pathway of buprenorphine-target interaction and of the biochemical or physiological responses to drug. The drug is a non-selective, mixed agonist-antagonist opioid receptor modulator. Genetic variations can cause differences in the response of the organism to the drug.
Identifier: PW:0002191
Parent terms: is a buprenorphine drug pathway
